EMBL GEMs Arthrospira platensis NIES 39: Cofactor and Prosthetic Group Biosynthesis
Organism: Arthrospira platensis NIES 39
100 reactions and 85 genes.
The model file names no subsystems; reactions are grouped by the subsystem or pathway that their identifiers have in BiGG, VMH, KEGG or MetaCyc, so a group may be only a fragment of its pathway.

reaction | equation | compartment | EC | gene rule | PMID
4-Hydroxy-L-threonine kinase | 4-Hydroxy-L-threonine + ATP → ADP + H+ + O-Phospho-4-hydroxy-L-threonine | cytosol | 2.7.1 | - | -
Pyridoxine 5'-phosphate synthase | 1-deoxy-D-xylulose 5-phosphate + NAD+ + O-Phospho-4-hydroxy-L-threonine → CO2 + H+ + 2 H2O + NADH + Pyridoxine 5'-phosphate + Phosphate | cytosol | - | WP_014277205.1 | -
Pyridoxine 5'-phosphate oxidase | O2 + Pyridoxine 5'-phosphate → Hydrogen peroxide + Pyridoxal 5'-phosphate | cytosol | 1.4.3.5 | WP_006616676.1 | -
Alanine transaminase | L-Alanine + Pyridoxal 5'-phosphate → Pyridoxamine 5'-phosphate + Pyruvate | cytosol | - | - | -
Pyridoxamine 5'-phosphate oxidase | H2O + O2 + Pyridoxamine 5'-phosphate → Hydrogen peroxide + Ammonium + Pyridoxal 5'-phosphate | cytosol | 1.4.3.5 | WP_006616676.1 | -
1-deoxy-D-xylulose 5-phosphate synthase | Glyceraldehyde 3-phosphate + H+ + Pyruvate → CO2 + 1-deoxy-D-xylulose 5-phosphate | cytosol | 2.2.1.7 | WP_006616555.1 | -
1-deoxy-D-xylulose reductoisomerase | 1-deoxy-D-xylulose 5-phosphate + H+ + NADPH → 2-C-methyl-D-erythritol 4-phosphate + NADP+ | cytosol | 1.1.1.267 | WP_014276615.1 | -
2-C-methyl-D-erythritol 4-phosphate cytidylyltransferase | 2-C-methyl-D-erythritol 4-phosphate + CTP + H+ → 4-(cytidine 5'-diphospho)-2-C-methyl-D-erythritol + Diphosphate | cytosol | 2.7.7.60 | WP_006617918.1 | -
4-(cytidine 5'-diphospho)-2-C-methyl-D-erythritol kinase | 4-(cytidine 5'-diphospho)-2-C-methyl-D-erythritol + ATP → 2-phospho-4-(cytidine 5'-diphospho)-2-C-methyl-D-erythritol + ADP + H+ | cytosol | 2.7.1.148 | WP_006620143.1 | -
2-C-methyl-D-erythritol 2,4-cyclodiphosphate synthase | 2-phospho-4-(cytidine 5'-diphospho)-2-C-methyl-D-erythritol → 2-C-methyl-D-erythritol 2,4-cyclodiphosphate + CMP | cytosol | 4.6.1.12 | WP_006619488.1 | -
Thiazole phosphate synthesis | ATP + L-Cysteine + 1-deoxy-D-xylulose 5-phosphate + L-Tyrosine → 4-Methyl-5-(2-phosphoethyl)-thiazole + L-Alanine + AMP + CO2 + H+ + H2O + Diphosphate + 4-Hydroxy-benzyl alcohol | cytosol | - | WP_006617825.1 or WP_043468056.1 | -
Thiamine-phosphate diphosphorylase | 2-Methyl-4-amino-5-hydroxymethylpyrimidine diphosphate + 4-Methyl-5-(2-phosphoethyl)-thiazole + H+ → Diphosphate + Thiamin monophosphate | cytosol | 2.5.1.3 | WP_006619622.1 | -
Thiamine-phosphate kinase | ATP + Thiamin monophosphate → ADP + Thiamine diphosphate | cytosol | 2.7.4.16 | WP_014274526.1 | -
4-amino-4-deoxychorismate synthase | Chorismate + L-Glutamine → 4-amino-4-deoxychorismate + L-Glutamate | cytosol | 2.6.1.85 | WP_035736399.1 | -
4-aminobenzoate synthase | 4-amino-4-deoxychorismate → 4-Aminobenzoate + H+ + Pyruvate | cytosol | 4.1.3.38 | WP_014276411.1 or WP_035736399.1 | -
Dihydrofolate synthase | ATP + Dihydropteroate + L-Glutamate → ADP + 7,8-Dihydrofolate + H+ + Phosphate | cytosol | 6.3.2.17 | WP_006619629.1 | -
Dihydrofolate reductase | 7,8-Dihydrofolate + H+ + NADPH ⇌ NADP+ + 5,6,7,8-Tetrahydrofolate | cytosol | 1.5.1.3 | - | -
Gamma-glutamylcysteine synthetase | ATP + L-Cysteine + L-Glutamate → ADP + Gamma-L-Glutamyl-L-cysteine + H+ + Phosphate | cytosol | 6.3.2.2 | WP_006617376.1 | -
Glutathione synthetase | ATP + Gamma-L-Glutamyl-L-cysteine + Glycine → ADP + Reduced glutathione + H+ + Phosphate | cytosol | 6.3.2.3 | WP_006618441.1 | -
Formaldehyde glutathione ligase (spontaneous) | Formaldehyde + Reduced glutathione ⇌ Hydroxymethylglutathione | cytosol | 4.4.1.22 | none (spontaneous) | -
Formaldehyde dehydrogenase | Hydroxymethylglutathione + NAD+ ⇌ S-Formylglutathione + H+ + NADH | cytosol | 1.1.1, 1.1.1.284 | WP_006618504.1 | -
S-Formylglutathione hydralase | S-Formylglutathione + H2O → Formate + Reduced glutathione + H+ | cytosol | 3.1.2.12 | - | -
Glutathione oxidoreductase | Oxidized glutathione + H+ + NADPH ⇌ 2 Reduced glutathione + NADP+ | cytosol | 1.8.1.7 | WP_006619109.1 | -
Glutamyl-tRNA synthetase | ATP + L-Glutamate + TRNA (Glu) → AMP + L-Glutamyl-tRNA(Glu) + Diphosphate | cytosol | 6.1.1.24 | WP_014275540.1 | -
Glutamyl-tRNA reductase | L-Glutamyl-tRNA(Glu) + H+ + NADPH → L-Glutamate 1-semialdehyde + NADP+ + TRNA (Glu) | cytosol | 1.2.1.70 | WP_006618315.1 | -
Glutamate-1-semialdehyde aminotransferase | L-Glutamate 1-semialdehyde ⇌ 5-Amino-4-oxopentanoate | cytosol | 5.4.3.8 | WP_014275625.1 | -
Porphobilinogen synthase | 2 5-Amino-4-oxopentanoate → H+ + 2 H2O + Porphobilinogen | cytosol | 4.2.1.24 | WP_006618266.1 | -
Hydroxymethylbilane synthase | H2O + 4 Porphobilinogen → Hydroxymethylbilane + 4 Ammonium | cytosol | 4.3.1.8 | - | -
Uroporphyrinogen-III synthase | Hydroxymethylbilane → H2O + Uroporphyrinogen III | cytosol | 4.2.1.75 | WP_014276056.1 | -
Uroporphyrinogen methyltransferase | 2 S-Adenosyl-L-methionine + Uroporphyrinogen III → 2 S-Adenosyl-L-homocysteine + Dihydrosirohydrochlorin + H+ | cytosol | 2.1.1.107 | WP_006617805.1 or WP_006618721.1 or WP_014275853.1 | -
Sirohydrochlorin dehydrogenase (NAD) | Dihydrosirohydrochlorin + NAD+ → H+ + NADH + Sirohydrochlorin | cytosol | 1.3.1.76 | WP_014275853.1 | -
Sirohydrochlorin ferrochelatase | Fe2+ + Sirohydrochlorin → 3 H+ + Siroheme | cytosol | 4.99.1.4 | WP_014275853.1 | -
SHCHD3 | Dihydrosirohydrochlorin + NAD+ → H+ + NADH + Sirohydrochlorin 2 | cytosol | - | WP_014275853.1 | -
Uroporphyrinogen decarboxylase (uroporphyrinogen III) | 4 H+ + Uroporphyrinogen III → 4 CO2 + Coproporphyrinogen III | cytosol | 4.1.1.37 | WP_006619731.1 | -
Coproporphyrinogen oxidase (O2 required) | Coproporphyrinogen III + 2 H+ + O2 → 2 CO2 + 2 H2O + Protoporphyrinogen IX | cytosol | 1.3.3.3 | WP_006616873.1 or WP_014274919.1 | -
Protoporphyrinogen oxidase (aerobic) | 1.5 O2 + Protoporphyrinogen IX → 3 H2O + Protoporphyrin | cytosol | 1.3.3.4 | WP_014274899.1 | -
Ferrochelatase | Fe2+ + Protoporphyrin → 2 H+ + Protoheme | cytosol | 4.99.1.1 | WP_006618483.1 | -
Heme O synthase | Farnesyl diphosphate + H2O + Protoheme → Heme O + Diphosphate | cytosol | 2.5.1.- | WP_006619452.1 | -
5-amino-6-(5-phosphoribosylamino)uracil reductase | 5-Amino-6-(5'-phosphoribosylamino)uracil + H+ + NADPH → 5-Amino-6-(5'-phosphoribitylamino)uracil + NADP+ | cytosol | 1.1.1.193 | WP_006617230.1 | -
Pyrimidine phosphatase | 5-Amino-6-(5'-phosphoribitylamino)uracil + H2O → 4-(1-D-Ribitylamino)-5-aminouracil + Phosphate | cytosol | 3.1.3.- | - | -
Riboflavin synthase | 4-(1-D-Ribitylamino)-5-aminouracil + 3,4-dihydroxy-2-butanone 4-phosphate → 6,7-Dimethyl-8-(1-D-ribityl)lumazine + 2 H2O + Phosphate | cytosol | 2.5.1.78 | WP_006617716.1 | -
Riboflavin synthase | 2 6,7-Dimethyl-8-(1-D-ribityl)lumazine → 4-(1-D-Ribitylamino)-5-aminouracil + Riboflavin | cytosol | 2.5.1.9 | WP_006619831.1 | -
Riboflavin kinase | ATP + Riboflavin → ADP + FMN + H+ | cytosol | 2.7.1.26 | WP_006619341.1 or WP_035736314.1 | -
FMN adenylyltransferase | ATP + FMN + H+ → FAD + Diphosphate | cytosol | 2.7.7.2 | WP_006619341.1 | -
FMN reductase | FMN + H+ + NADH → Reduced FMN + NAD+ | cytosol | 1.5.1.42 | WP_014276432.1 | -
L-aspartate oxidase | L-Aspartate + Ubiquinone-8 → H+ + Iminoaspartate + Ubiquinol-8 | cytosol | - | WP_014274202.1 | -
Quinolinate synthase | Dihydroxyacetone phosphate + Iminoaspartate → 2 H2O + Phosphate + Quinolinate | cytosol | 2.5.1.72 | WP_014274501.1 | -
Nicotinate-nucleotide diphosphorylase (carboxylating) | 2 H+ + 5-Phospho-alpha-D-ribose 1-diphosphate + Quinolinate → CO2 + Nicotinate D-ribonucleotide + Diphosphate | cytosol | 2.4.2.19 | WP_014275424.1 | -
L-aspartate oxidase | L-Aspartate + Fumarate → H+ + Iminoaspartate + Succinate | cytosol | 1.5.99 | WP_014274202.1 | -
L-aspartate oxidase | L-Aspartate + O2 → H+ + Hydrogen peroxide + Iminoaspartate | cytosol | 1.4.3.16 | WP_014274202.1 | -
Cyclic pyranopterin monophosphate synthase | GTP + H2O → Cyclic pyranopterin monophosphate + Diphosphate | cytosol | 4.1.99.18 | WP_014274710.1 and WP_014277204.1 | -
Molybdopterin synthase | Cyclic pyranopterin monophosphate + Cu2+ + 2 MoaD Protein with thiocarboxylate → 5 H+ + 2 MoaD Protein with carboxylate + Molybdopterin | cytosol | - | - | -
Molybdopterin synthase sulfurylase | ATP + H+ + MoaD Protein with carboxylate → MoaD Protein with bound AMP + Diphosphate | cytosol | - | WP_006617159.1 | -
MoaD sulfuration (nadh, assumed) | IscS with bound sulfur + MoaD Protein with bound AMP + NADH → AMP + IscS sulfur acceptor protein + MoaD Protein with thiocarboxylate + NAD+ | cytosol | - | - | -
ISC Cysteine desulfuration | L-Cysteine + IscS sulfur acceptor protein → L-Alanine + IscS with bound sulfur | cytosol | - | WP_006617890.1 or WP_006619733.1 | -
Molybdopterin adenylyltransferase | ATP + H+ + Molybdopterin → Adenylated molybdopterin + Diphosphate | cytosol | 2.7.7.75 | WP_043468149.1 | -
Bis-molybdenum cofactor synthase | Molybdenum cofactor + Adenylated molybdopterin → AMP + Bis-molybdenum cofactor + Cu2+ | cytosol | - | WP_006617846.1 | -
Bis-molybdopterin guanine dinucleotide synthase (single GDP) | Bis-molybdenum cofactor + GTP + H+ → Bis-molybdopterin mono-guanine dinucleotide + Diphosphate | cytosol | - | WP_043468751.1 | -
Bis-molybdopterin guanine dinucleotide synthase | Bis-molybdopterin mono-guanine dinucleotide + GTP + H+ → Bis-molybdopterin guanine dinucleotide + Diphosphate | cytosol | - | WP_043468751.1 | -
Molybdenum cofactor synthase | 2 H+ + Molybdate + Adenylated molybdopterin → AMP + Cu2+ + H2O + Molybdenum cofactor | cytosol | - | WP_006617846.1 | -
3,4-Dihydroxy-2-butanone-4-phosphate synthase | D-Ribulose 5-phosphate → 3,4-dihydroxy-2-butanone 4-phosphate + Formate + H+ | cytosol | 4.1.99.12 | WP_006618336.1 | -
1-hydroxy-2-methyl-2-(E)-butenyl 4-diphosphate reductase (dmpp) | H+ + 1-hydroxy-2-methyl-2-(E)-butenyl 4-diphosphate + NADH → Dimethylallyl diphosphate + H2O + NAD+ | cytosol | 1.17.1.2 | WP_006617548.1 | -
Dimethylallyltranstransferase | Dimethylallyl diphosphate + Isopentenyl diphosphate → Geranyl diphosphate + Diphosphate | cytosol | 2.5.1.1 | WP_006618860.1 or WP_006620000.1 | -
Geranyltranstransferase | Geranyl diphosphate + Isopentenyl diphosphate → Farnesyl diphosphate + Diphosphate | cytosol | 2.5.1.10 | WP_006618860.1 or WP_014274571.1 | -
Octaprenyl pyrophosphate synthase | Farnesyl diphosphate + 5 Isopentenyl diphosphate → All-trans-Octaprenyl diphosphate + 5 Diphosphate | cytosol | 2.5.1.90 | WP_006618860.1 or WP_014276291.1 | -
1,4-dihydroxy-2-naphthoate octaprenyltransferase | 1,4-Dihydroxy-2-naphthoate + All-trans-Octaprenyl diphosphate → 2-Demethylmenaquinone 8 + CO2 + H+ + Diphosphate | cytosol | - | - | -
S-adenosylmethione:2-demethylmenaquinone methyltransferase | 2-Demethylmenaquinone 8 + S-Adenosyl-L-methionine → S-Adenosyl-L-homocysteine + H+ + Menaquinone 8 | cytosol | - | WP_006618331.1 | -
L-aspartate oxidase | L-Aspartate + Menaquinone 8 → H+ + Iminoaspartate + Menaquinol 8 | cytosol | - | WP_014274202.1 | -
Hydroxybenzoate octaprenyltransferase | 4-Hydroxybenzoate + All-trans-Octaprenyl diphosphate → 3-Octaprenyl-4-hydroxybenzoate + Diphosphate | cytosol | 2.5.1.39 | WP_006618992.1 | -
Octaprenyl-hydroxybenzoate decarboxylase | 3-Octaprenyl-4-hydroxybenzoate + H+ → 2-Octaprenylphenol + CO2 | cytosol | 4.1.1.98 | WP_006616375.1 or WP_006619275.1 | -
2-Octaprenylphenol hydroxylase | 2-Octaprenylphenol + 0.5 O2 → 2-Octaprenyl-6-hydroxyphenol | cytosol | - | WP_014276850.1 | -
Isopentenyl-diphosphate D-isomerase | Isopentenyl diphosphate ⇌ Dimethylallyl diphosphate | cytosol | 5.3.3.2 | WP_006619334.1 | -
GDP diphosphokinase | ATP + GDP → AMP + H+ + Guanosine 3',5'-bis(diphosphate) | cytosol | 2.7.6.5 | WP_006617021.1 | -
Guanosine-3',5'-bis(diphosphate) 3'-diphosphatase | H2O + Guanosine 3',5'-bis(diphosphate) → GDP + Diphosphate | cytosol | 3.1.7.2 | - | -
Glutathione hydralase (periplasmic) | Reduced glutathione + H2O → Cys-Gly + L-Glutamate | periplasm | 3.4.19, 3.4.19.13 | WP_006617376.1 | -
GTP cyclohydrolase I | GTP + H2O → 2-Amino-4-hydroxy-6-(erythro-1,2,3-trihydroxypropyl)dihydropteridine triphosphate + Formate + H+ | cytosol | 3.5.4.16 | WP_006618497.1 or WP_014277171.1 | -
Dihydroneopterin triphosphate pyrophosphatase | 2-Amino-4-hydroxy-6-(erythro-1,2,3-trihydroxypropyl)dihydropteridine triphosphate + H2O → Dihydroneopterin monophosphate + H+ + Diphosphate | cytosol | 3.6.1.67 | WP_006617775.1 or WP_014275926.1 | -
Dihydroneopterin monophosphate dephosphorylase | Dihydroneopterin monophosphate + H2O → Dihydroneopterin + Phosphate | cytosol | 3.6.1.- | WP_014273954.1 or WP_014275926.1 | -
GTP diphosphokinase | ATP + GTP → AMP + Guanosine 3'-diphosphate 5'-triphosphate + H+ | cytosol | 2.7.6.5 | WP_006617021.1 or WP_035737904.1 | -
Guanosine 3'-diphosphate 5'-triphosphate 3'-diphosphatase | Guanosine 3'-diphosphate 5'-triphosphate + H2O → GTP + Diphosphate | cytosol | 3.1.7.2 | - | -
Hydroxymethylpyrimidine kinase (ATP) | 4-Amino-5-hydroxymethyl-2-methylpyrimidine + ATP → 4-Amino-2-methyl-5-phosphomethylpyrimidine + ADP + H+ | cytosol | 2.7.1.49 | - | -
Phosphomethylpyrimidine kinase | 4-Amino-2-methyl-5-phosphomethylpyrimidine + ATP → 2-Methyl-4-amino-5-hydroxymethylpyrimidine diphosphate + ADP | cytosol | 2.7.4.7 | - | -
Isochorismate synthase | Chorismate ⇌ Isochorismate | cytosol | 5.4.4.2 | WP_006619926.1 | -
1-hydroxy-2-methyl-2-(E)-butenyl 4-diphosphate reductase (ipdp) | H+ + 1-hydroxy-2-methyl-2-(E)-butenyl 4-diphosphate + NADH → H2O + Isopentenyl diphosphate + NAD+ | cytosol | 1.17.1.2 | WP_006617548.1 | -
3-methyl-2-oxobutanoate hydroxymethyltransferase | 3-Methyl-2-oxobutanoate + H2O + 5,10-Methylenetetrahydrofolate → 2-Dehydropantoate + 5,6,7,8-Tetrahydrofolate | cytosol | 2.1.2.11 | WP_006616376.1 | -
2-dehydropantoate 2-reductase | 2-Dehydropantoate + H+ + NADPH → NADP+ + (R)-Pantoate | cytosol | 1.1.1.169 | WP_006619944.1 or WP_043468462.1 | -
Pantothenate synthase | Beta-Alanine + ATP + (R)-Pantoate → AMP + H+ + (R)-Pantothenate + Diphosphate | cytosol | 6.3.2.1 | WP_006618965.1 | -
Pantothenate kinase | ATP + (R)-Pantothenate → D-4'-Phosphopantothenate + ADP + H+ | cytosol | 2.7.1.33 | WP_006618277.1 | -
NAD diphosphatase | H2O + NAD+ → AMP + 2 H+ + NMN | cytosol | 3.6.1.9 | WP_043468379.1 | -
Nicotinamide-nucleotide adenylyltransferase | ATP + H+ + NMN → NAD+ + Diphosphate | cytosol | 2.7.7.18 | - | -
NAD kinase | ATP + NAD+ → ADP + H+ + NADP+ | cytosol | 2.7.1.23 | WP_006616651.1 or WP_014277208.1 | -
Nicotinic acid mononucleotide pyrophosphorylase | ATP + H2O + Nicotinate + 5-Phospho-alpha-D-ribose 1-diphosphate → ADP + Nicotinate D-ribonucleotide + Phosphate + Diphosphate | cytosol | 6.3.4.21 | WP_006617181.1 | -
Phosphopantothenoylcysteine decarboxylase | N-((R)-4-Phosphopantothenoyl)-L-cysteine + H+ → CO2 + Pantetheine 4'-phosphate | cytosol | 4.1.1.36 | WP_014275345.1 | -
Pantetheine-phosphate adenylyltransferase | ATP + H+ + Pantetheine 4'-phosphate → Dephospho-CoA + Diphosphate | cytosol | 2.7.7.3 | WP_006619989.1 | -
Dephospho-CoA kinase | ATP + Dephospho-CoA → ADP + CoA + H+ | cytosol | 2.7.1.24 | WP_014277385.1 | -
Pyridoxal kinase | ATP + Pyridoxal → ADP + H+ + Pyridoxal 5'-phosphate | cytosol | 2.7.1.35 | - | -
Ribosylnicotinamide kinase | ATP + N Ribosylnicotinamide C11H15N2O5 → ADP + H+ + NMN | cytosol | 2.7.1.22 | WP_014275418.1 | -
O-succinylbenzoate-CoA synthase | 2-Succinyl-6-hydroxy-2,4-cyclohexadiene-1-carboxylate → H2O + O-Succinylbenzoate | cytosol | 4.2.1.113 | WP_014276360.1 | -
O-succinylbenzoate-CoA ligase | ATP + CoA + O-Succinylbenzoate → AMP + Diphosphate + O-Succinylbenzoyl-CoA | cytosol | 6.2.1.26 | WP_014274714.1 | -
Naphthoate synthase | O-Succinylbenzoyl-CoA → CoA + 1,4-Dihydroxy-2-naphthoate | cytosol | 4.1.3.36 | WP_006618968.1 | -